Organism: Methylorubrum rhodinum. Proteins placed by automatic annotation (unreviewed entries).

Other members. Genes: HNR00_004130 (A0A840ZP49)

Pathway: hopanoid biosynthesis (secondary metabolite biosynthesis) in Methylorubrum rhodinum.
